Protoheme biosynthesis in Micromonospora inositola

Class: Porphyrin-containing compound metabolism. Proteins placed by automatic annotation (unreviewed entries).

Member: coproporphyrinogen III oxidase (coproporphyrin-forming) (EC 1.3.3.15). Genes: GA0070613_0122 (A0A1C5GMB3)
  coproporphyrinogen III + 3 O2 = coproporphyrin III + 3 H2O2 [RHEA:43436]
Member: coproporphyrin ferrochelatase (EC 4.99.1.9). Genes: cpfC (GA0070613_3894, A0A1C5J3Q4)
  Fe-coproporphyrin III + 2 H(+) = coproporphyrin III + Fe(2+) [RHEA:49572]
